Organism: Zea mays NC358
Source: MaizeGDB_E2P2_NC358 E2P2 pathway table (computationally predicted pathway/genome database)

Steps:
1. chitin + H2O => 2 chitodextrin (EC 3.2.1.14)
   enzyme: chitinase, encoded by Zm00037ab002740, Zm00037ab048070, Zm00037ab048080, Zm00037ab079020, Zm00037ab079040, Zm00037ab079050, Zm00037ab136070, Zm00037ab147850, Zm00037ab147860, Zm00037ab147870, Zm00037ab147880, Zm00037ab147890, Zm00037ab152200, Zm00037ab158700, Zm00037ab169310, Zm00037ab171090, Zm00037ab175280, Zm00037ab230860, Zm00037ab230870, Zm00037ab249430, Zm00037ab253790, Zm00037ab276390, Zm00037ab276400, Zm00037ab287560, Zm00037ab309550, Zm00037ab309560, Zm00037ab336520, Zm00037ab344710, Zm00037ab350600, Zm00037ab358900, Zm00037ab373600, Zm00037ab425710, Zm00037ab430390, Zm00037ab441540, Zm00037ab441560
2. a chitodextrin [out] => a chitodextrin [in]
   no enzyme is linked to this step in the database
3. a chitodextrin + n H2O => n N,N'-diacetylchitobiose + N,N',N''-triacetylchitotriose (EC 3.2.1.202)
   no enzyme is linked to this step in the database
4. N,N',N''-triacetylchitotriose + H2O => N,N'-diacetylchitobiose + N-acetyl-D-glucosamine (EC 3.2.1.52)
   no enzyme is linked to this step in the database
5. N,N'-diacetylchitobiose + H2O => 2 N-acetyl-D-glucosamine (EC 3.2.1.52)
   enzyme: beta-N-acetylhexosaminidase, encoded by Zm00037ab009220, Zm00037ab107530, Zm00037ab270490, Zm00037ab292520, Zm00037ab329540, Zm00037ab369820
   follows step 3

Genes (41): Zm00037ab002740, Zm00037ab048070, Zm00037ab048080, Zm00037ab079020, Zm00037ab079040, Zm00037ab079050, Zm00037ab136070, Zm00037ab147850, Zm00037ab147860, Zm00037ab147870, Zm00037ab147880, Zm00037ab147890, Zm00037ab152200, Zm00037ab158700, Zm00037ab169310, Zm00037ab171090, Zm00037ab175280, Zm00037ab230860, Zm00037ab230870, Zm00037ab249430, Zm00037ab253790, Zm00037ab276390, Zm00037ab276400, Zm00037ab287560, Zm00037ab309550, Zm00037ab309560, Zm00037ab336520, Zm00037ab344710, Zm00037ab350600, Zm00037ab358900, Zm00037ab373600, Zm00037ab425710, Zm00037ab430390, Zm00037ab441540, Zm00037ab441560, Zm00037ab009220, Zm00037ab107530, Zm00037ab270490, Zm00037ab292520, Zm00037ab329540, Zm00037ab369820

Pathway name: chitin degradation II (Vibrio)

Identifier: PWY-6902
Pathway class: Chitin Degradation; Glycan Pathways
Evidence in the reference record: computational

Summary (from the reference record of this pathway):
General Background Chitin is the second most abundant biologically produced polymer (cellulose is the most abundant). Chitin is found in the cell walls of fungi, yeast and green algae, as well as the exoskeletons of crustaceans (including planktonic types) and insects. In the marine environment chitin is an abundant polysaccharide that is a source of carbon and nitrogen for marine organisms. Its degradation by several genera of marine chitinolytic bacteria is part of the cycling of nutrients in ocean water. In addition to ocean water, chitinase genes have been identified in bacteria from freshwater and saline lakes, estuaries, and soil. Within bacteria, the ability to degrade chitin appears to be limited to the Proteobacteria, Bacteroidetes, Actinobacteria and Firmicutes (in [PMID 17933912] and reviewed in [PMID 21607543]). Some bacterial species have been shown to contain multiple chitinase genes to efficiently utilize different forms of chitin and some of its by-products [PMID 16535505]. Chitin degradation is also important in the terrestrial environment where it is degraded by chitinolytic enzymes in plants, fungi, insects and mammals, as well as other bacteria. The pathway shown here is the beginning of the chitin catabolic pathway as studied in the family Vibrionaceae (the later part of the pathway is described in chitin derivatives degradation. However, since the enzymes EC 3.2.1.14, chitinase and EC 3.2.1.52, β-N-acetylhexosaminidase are also found in many other organisms, this segment of the pathway is potentially present in a wide taxonomic range. About This Pathway The chitin catabolic pathway has been studied in species of the genus Vibrio [PMID 1761533, 11850417, 17933912, 19553519]. The proposed pathway shown here for Vibrio cholerae and Vibrio furnissii involves a core set of genes that appear to be conserved in members of the family Vibrionaceae. The predicted gene functions are based on a combination of biochemical evidence in Vibrio species, microarray expression data, experimental evidence, and bioinformatic predictions [PMID 17933912]. Overall, chitin utilization is a highly complex process that has been divided into several stages (sensing, attachment, extracellular degradation, uptake and catabolism) and involves many genes [PMID 14699052, 14983042]. The overall pathway spans the extracellular space, periplasm, and cytosol. This pathway shows reactions that can occur in the extracellular space and periplasm, as proposed and summarized in [PMID 17933912]. The cytosolic reactions are shown in pathway chitin derivatives degradation as indicated by the pathway link. Several extracellular chitinases break down the chitin polymer into chitodextrins greater than two residues in length (N-acetyl-D-glucosamine oligosaccharides, GlcNAcn) [PMID 9791107, 14983042, 16535505]. These oligosaccharides are transported into the periplasm via a specific outer membrane known as chitoporin [PMID 10913115]. Any GlcNAc monomers (N-acetyl-D-glucosamine) or GlcNAc dimers (N,N'-diacetylchitobiose) are believed to enter via nonspecific outer membrane porins (not shown) [PMID 17933912]. In the periplasm, chitodextrinases [PMID 8969204] and β-N-acetylglucosaminidases [PMID 8969205] degrade the GlcNAc oligosaccharides to monomers and dimers. The dimer (N,N'-diacetylchitobiose) is transported across the inner membrane into the cytosol by an ABC-type transporter (as shown in pathway chitin derivatives degradation) [PMID 14699052, 8969203, 17933912]. The monomer (N-acetyl-D-glucosamine) can be transported across the inner membrane into the cytosol with concomitant phosphorylation to N-acetyl-D-glucosamine 6-phosphate by a PTSGlcNAc transporter (as shown in pathway chitin derivatives degradation) [PMID 8969209, 14699052, 17933912]. The Vibrio furnissii GlcNAc/Glc PTS permease has been partially characterized [PMID 8969209]. Although not shown in this pathway, it has been suggested that because some forms of natural chitin can contain deacetylated residues (see chitin deacetylase and [PMID 16878976]) partially deacetylated chitooligosaccharides might also be found in the periplasm ([PMID 17933912]). For example, the disaccharide GlcNAc-GlcN (N-acetyl-β-D-glucosaminyl-(1→4)-D-glucosamine) was proposed to be catabolized in the periplasm by a deacetylase (VC1280) [PMID 17933912]. However, the VC1280 enzyme (see chitin oligosaccharide deacetylase) was shown by [PMID 17884842] to be secreted into the extracellular medium. It was specific for the penultimate GlcNAc moiety at the nonreducing end of chitooligosaccharides, but its action on substrate GlcNAc-GlcN was not experimentally tested. If the proposed product (GlcN)2 (chitobiose) is present in the periplasm, it could undergo PTS transport into the cytosol with concomitant phosphorylation [PMID 14983042, 17933912] as shown in pathway chitin derivatives degradation. Some other Vibrio species such as Vibrio parahaemolyticus and Vibrio alginolyticus, contain a gene that encodes an extracellular chitin disaccharide deacetylase, EC 3.5.1.105 (see chitin oligosaccharide deacetylase and chitin disaccharide deacetylase for these organisms, respectively). These enzymes hydrolyze the acetamide bond at the reducing end residue of N,N'-diacetylchitobiose (the major hydrolysis product of extracellular chitinase) to produce extracellular GlcNAc-GlcN (N-acetyl-β-D-glucosaminyl-(1→4)-D-glucosamine). This latter compound has been shown in Vibrio parahaemolyticus to be a specific inducer of chitinolytic enzyme synthesis and also a chemotactic attractant in these organisms [PMID 19553519, 21575022]. Carnivorous Plants A few plants have specialized their physiology to consume and digest insects as a source of nutrients [PMID 20009546]. Several species of carnivorous plants are known, including Nepenthes, popularly known as the pitcher plant. These plants produce pitchers, specialized morphological adaptations geared to trap, retain and digest insects [PMID 21135573]. The pitchers contain a highly acidic fluid rich in digestive enzymes. Studies have shown that when a prey is trapped the pH in the pitcher fluid drops due to the activity of proton pumps [PMID 11525511]. Several enzymes have been reported in the pitcher fluid, including β-D-xylosidase, β-1,3-glucanase and chitinases. The chitinases are essential for the degradation of the hard chitin exteriors of the insect prey [PMID 18183948].
